Staphylococcus aureus subsp. aureus MSSA476

Carbohydrate-active enzymes of this genome, by CAZy family (locus or protein name [GenBank protein]).
Taxonomy ID: 282459
Lineage: cellular organisms; Bacteria; Bacillati; Bacillota; Bacilli; Caryophanales; Staphylococcaceae; Staphylococcus; Staphylococcus aureus
Glycoside Hydrolases (GH) in 10 proteins; GlycosylTransferases (GT) in 21 proteins; Polysaccharide Lyases (PL) in 1 proteins; Carbohydrate Esterases (CE) in 2 proteins; Carbohydrate-Binding Modules (CBM) in 3 proteins

GH1
  SAS2090 [CAG43898.1]
  SAS0243 [CAG42013.1]
GH13
  SAS0432 [CAG42206.1]
  SAS1447 [CAG43224.1]
GH32
  SAS1946 [CAG43753.1]
GH73
  SAS2530 [CAG44347.1]
  SAS2198 [CAG44009.1]
  SAS1698 [CAG43501.1]
  SAS0988 [CAG42763.1]
GH170
  SAS0165 [CAG41933.1]
GT2
  SAS0235 [CAG42005.1]
  SAS2449 [CAG44265.1]
  SAS0606 [CAG42381.1]
  SAS0669 [CAG42445.1]
  SAS2552 [CAG44369.1]
GT4
  SAS0135 [CAG41903.1]
  SAS0522 [CAG42297.1]
  SAS2534 [CAG44351.1]
  SAS0971 [CAG42746.1]
  SAS0523 [CAG42298.1]
  SAS0104 [CAG41872.1]
  SAS1401 [CAG43177.1]
GT8
  SAS2533 [CAG44350.1]
GT26
  SAS0602 [CAG42377.1]
GT28
  SAS1360 [CAG43136.1]
  SAS0886 [CAG42661.1]
GT51
  SAS1393 [CAG43169.1]
  SAS1796 [CAG43601.1]
  SAS1656 [CAG43458.1]
GT119
  SAS1048 [CAG42822.1]
  SAS1988 [CAG43795.1]
PL8
  SAS2103 [CAG43912.1]
CE4
  SAS2554 [CAG44371.1]
CE9
  SAS0666 [CAG42442.1]
CBM50
  SAS1181 [CAG42958.1]
CBM50+CBM50
  SAS0630 [CAG42406.1]
CBM50+CBM50+CBM50
  SAS0422 [CAG42196.1]